Gut microbiome atlas model msp_0707, a genome-scale metabolic model of unclassified Clostridiales Family XIII. Incertae Sedis (metagenomic species pangenome msp_0707): subsystems with one or two reactions
The model file names no subsystems; reactions are grouped by the subsystem or pathway that their identifiers have in BiGG, VMH, KEGG or MetaCyc, so a group may be only a fragment of its pathway.

(aminomethyl)phosphonate degradation
- H2O + PPi -> 2 Phosphate + 2 H+ in the cytosol. Pyrophosphate phosphohydrolase (EC 3.6.1.1), no gene assigned.

pyruvate fermentation to acetate and lactate I
- NAD + CoA + Pyruvate -> NADH + CO2 + Acetyl-CoA in the cytosol. pyruvate:NAD+ 2-oxidoreductase (CoA-acetylating) (EC 1.2.4.1, 1.8.1.4, 2.3.1.12, 1.2.1.51), no gene assigned.

Taurine and hypotaurine metabolism
- Phosphate + Acetyl-CoA + H+ <-> CoA + Acetylphosphate in the cytosol. Acetyl-CoA:orthophosphate acetyltransferase (EC 2.3.1.8), no gene assigned.
- ADP + Acetylphosphate -> ATP + Acetate + H+ in the cytosol. ATP:acetate phosphotransferase (EC 2.7.2.1, 2.7.2.15), no gene assigned.

superoxide radicals degradation
- 2 O2- -> O2 + H2O2 in the cytosol. Superoxide:superoxide oxidoreductase (EC 1.15.1.1), no gene assigned.

Sulfur metabolism
- H2O + 3-phosphoadenylylsulfate -> Phosphate + H+ + APS in the cytosol. 3'-Phospho-5'-adenylyl sulfate 3'(2')-phosphohydrolase (EC 3.1.3.7), no gene assigned.
- H2O + O2 + S -> H+ + Sulfite in the cytosol. Sulfur:oxygen oxidoreductase (EC 1.13.11.18), no gene assigned.

S-methyl-5-thio-alpha-D-ribose 1-phosphate degradation II
- MTTL + O-Acetyl-L-homoserine -> Acetate + L-Methionine + H+ in the cytosol. O-Acetyl-L-homoserine acetate-lyase (adding methanethiol) (EC 2.5.1.49, 4.2.99.10), no gene assigned.

beta-Alanine metabolism
- H2O + NAD + 3-Aminopropanal -> NADH + 2 H+ + beta-Alanine in the cytosol. beta-Aminopropion aldehyde:NAD+ oxidoreductase (EC 1.2.1.3), no gene assigned.

beta-alanine biosynthesis II
- ATP + CoA + H+ + Propionate -> PPi + AMP + Propionyl-CoA in the cytosol. Propanoate:CoA ligase (AMP-forming) (EC 6.2.1.17, 6.2.1.1), no gene assigned.

glycerol degradation V
- Phosphoenolpyruvate + Glycerone -> Pyruvate + Glycerone-phosphate in the cytosol. Phosphoenolpyruvate:glycerone phosphotransferase (EC 2.7.1.121), no gene assigned.

Carbon fixation in photosynthetic organisms
- D-fructose-6-phosphate + Glyceraldehyde3-phosphate <-> D-Xylulose5-phosphate + D-Erythrose4-phosphate in the cytosol. D-Fructose 6-phosphate:D-glyceraldehyde-3-phosphate glycolaldehyde (EC 2.2.1.1), no gene assigned.
- Sedoheptulose 1,7-bisphosphate <-> Glycerone-phosphate + D-Erythrose4-phosphate in the cytosol. Sedoheptulose 1,7-bisphosphate D-glyceraldehyde-3-phosphate-lyase (EC 4.1.2.13), no gene assigned.

Fatty acid elongation
- CoA + 3-Oxohexanoyl-CoA -> Acetyl-CoA + Butyryl-CoA in the cytosol. Acetyl-CoA:acetyl-CoA C-acetyltransferase (EC 2.3.1.9, 2.3.1.16), no gene assigned.
- NADPH + H+ + 3-Oxoacyl-CoA -> NADP + (R)-3-Hydroxyacyl-CoA in the cytosol. (3R)-3-Hydroxyacyl-CoA:NADP+ oxidoreductase (EC 1.1.1.36), no gene assigned.

succinoglycan biosynthesis
- UDP-galactose + Undecaprenylphosphate <-> UMP + alpha-D-Galactosyl-diphosphoundecaprenol in the cytosol. UDP galactose:undecaprenyl-phosphate galactose phosphotransferase (EC 2.7.8.6), no gene assigned.

L-idonate degradation
- NADH + H+ + 5-Dehydrogluconate -> NAD + GLCN in the cytosol. D-Gluconate:NAD+ 5-oxidoreductase (EC 1.1.1.69), no gene assigned.
- NADPH + H+ + 5-Dehydrogluconate -> NADP + GLCN in the cytosol. D-Gluconate:NADP+ 5-oxidoreductase (EC 1.1.1.69), no gene assigned.

sedoheptulose bisphosphate bypass
- ATP + Sedoheptulose7-phosphate -> ADP + Sedoheptulose 1,7-bisphosphate in the cytosol. ATP:Sedoheptulose 7-phosphate 1-phosphotransferase (EC 2.7.1.11), no gene assigned.

L-lysine biosynthesis I
- Pyruvate + L-Aspartate4-semialdehyde -> 2 H2O + H+ + Dihydrodipicolinate in the cytosol. L-Aspartate-4-semialdehyde hydro-lyase (adding pyruvate and (EC 4.2.1.52), no gene assigned.

D-Arginine and D-ornithine metabolism
- D-Ornithine <-> 2,4-Diaminopentanoate in the cytosol. D-Ornithine 4,5-aminomutase (EC 5.4.3.5), no gene assigned.
- H2O + NADP + 2,4-Diaminopentanoate <-> NADPH + NH3 + H+ + 2-Amino-4-oxopentanoate in the cytosol. D-threo-2,4-diaminopentanoate:NADP+ oxidoreductase(phosphorylating) (EC 1.2.1.12, 1.4.1.12), no gene assigned.

superpathway of seleno-compound metabolism
- O-Acetyl-L-serine + Selenide <-> Acetate + H+ + Selenocysteine in the cytosol. O3-Acetyl-L-serine acetate-lyase (adding hydrogen sulfide) (EC 2.5.1.47), no gene assigned.

Lipopolysaccharide biosynthesis
- H2O + UDP-3-O-(beta-hydroxymyristoyl)-N-acetylglucosamine -> Acetate + UDP-3-O-(beta-hydroxymyristoyl)-D-glucosamine in the cytosol. UDP-3-O-acetylglucosamine deacetylase (EC 3.5.1.-), no gene assigned.
- UDP-3-O-(beta-hydroxymyristoyl)-D-glucosamine + HMA -> H+ + UDP-2,3-bis(3-hydroxytetradecanoyl)glucosamine + ACP in the cytosol. UDP-3-O-(3-hydroxymyristoyl)glucosamine acyltransferase (EC 2.3.1.-), no gene assigned.

lactose degradation II
- H2O + 3-Ketolactose -> beta-D-Glucose + 3-Keto-beta-D-galactose in the cytosol. 3-Ketolactose galactohydrolase (EC 3.2.1.23), no gene assigned.

Phenylpropanoid biosynthesis
- H2O + beta-D-Glucosyl-2-coumarinate -> D-Glucose + 2-Coumarinate in the cytosol. beta-D-Glucosyl-2-coumarinate glucohydrolase (EC 3.2.1.21), no gene assigned.
- S-Adenosyl-L-methionine + 5-Hydroxyferuloyl-CoA <-> S-Adenosyl-homocysteine + H+ + Sinapoyl-CoA in the cytosol. S-adenosyl-L-methionine:caffeoyl-CoA 3-O-methyltransferase (EC 2.1.1.104), no gene assigned.

poly(ribitol phosphate) wall teichoic acid biosynthesis I (B. subtilis)
- UDP-N-acetyl-D-mannosamine + Undecaprenyl diphospho N-acetyl-glucosamine <-> UDP + N-Acetyl-beta-D-mannosaminyl-1,4-N-acetyl-D- glucosaminyldiphosphoundecaprenol in the cytosol. UDP-N-acetyl-D-mannosamine:N-acetyl-beta-D- (EC 2.4.1.187), no gene assigned.

acetyl-CoA fermentation to butanoate II
- NADPH + H+ + Acetoacetyl-CoA -> NADP + 3-Hydroxybutanoyl-CoA in the cytosol. (S)-3-Hydroxybutanoyl-CoA:NADP+ oxidoreductase (EC 1.1.1.157), no gene assigned.

Butirosin and neomycin biosynthesis
- NADH + FMN + H+ -> NAD + FMNH2 in the cytosol. FMNH2:NAD+ oxidoreductase (EC 1.5.1.29), no gene assigned.
- NADPH + FMN + H+ -> NADP + FMNH2 in the cytosol. FMNH2:NADP+ oxidoreductase (EC 1.5.1.29), no gene assigned.

Limonene and pinene degradation
- H2O + NAD + Perillaldehyde -> NADH + 2 H+ + Perillic acid in the cytosol. Aldehyde:NAD+ oxidoreductase (EC 1.2.1.3), no gene assigned.

Biosynthesis of ansamycins
- ribose-5-phosphate + Aminofructose 6-phosphate -> Sedoheptulose7-phosphate + Iminoerythrose 4-phosphate in the cytosol. sedoheptulose-7-phosphate:D-glyceraldehyde-3-phosphate (EC 2.2.1.1), no gene assigned.

Biosynthesis of vancomycin group antibiotics
- FMN + (S)-4-Hydroxymandelate -> FMNH2 + 4-Hydroxybenzoylformate in the cytosol. rxn04482, no gene assigned.

Arachidonic acid metabolism
- 2 GSH + 5(S)-HPETE -> H2O + Oxidized glutathione + 5-HETE in the cytosol. Glutathione: 5-HPETE oxidoreductase (EC 1.11.1.9), no gene assigned.
- 2 GSH + 15(S)-HPETE -> H2O + Oxidized glutathione + 15(S)-HETE in the cytosol. Glutathione: 15-HPETE oxidoreductase (EC 1.11.1.9), no gene assigned.

Metabolism of xenobiotics by cytochrome P450
- UDPglucuronate + Trichloroethanol <-> UDP + Urochloralic acid in the cytosol. UDP-glucuronate beta-D-glucuronosyltransferase (EC 2.4.1.17), no gene assigned.

2'-deoxymugineic acid phytosiderophore biosynthesis
- 2-Oxoglutarate + Nicotianamine <-> L-Glutamate + 3''-Deamino-3''-oxonicotianamine in the cytosol. nicotianamine:2-oxoglutarate aminotransferase (EC 2.6.1.80), no gene assigned.

long-chain fatty acid activation
- ATP + CoA + H+ + Myristic acid -> PPi + AMP + Myristoyl-CoA in the cytosol. fatty-acid--CoA ligase (tetradecanoate) (EC 6.2.1.3), no gene assigned.

N-Glycan biosynthesis
- GDP-mannose + Dolichyl phosphate <-> GDP + Dolichyl phosphate D-mannose in the cytosol. GDPmannose:dolichyl-phosphate O-beta-D-mannosyltransferase (EC 2.4.1.83), no gene assigned.

Ether lipid metabolism
- Acyl-CoA + 1-Alkyl-sn-glycero-3-phosphate -> CoA + 2-Acyl-1-alkyl-sn-glycero-3-phosphate in the cytosol. Acetyl-CoA:1-alkyl-sn-glycero-3-phosphate 2-O-acetyltransferase (EC 2.3.1.51), no gene assigned.

Glycosphingolipid biosynthesis - ganglio series
- H2O + GM2 -> N-Acetyl-D-chondrosamine + GM3 in the cytosol. N-Acetyl-D-galactosaminyl-(N-acetylneuraminyl)-D-galactosyl-D- (EC 3.2.1.52), no gene assigned.

Penicillin and cephalosporin biosynthesis
- H2O + Penam -> H+ + Penicilloic acid in the cytosol. Penicillin hydrolase (EC 3.5.2.6), no gene assigned.

Carotenoid biosynthesis
- 2 UDP-glucose + Zeaxanthin -> 2 UDP + Zeaxanthin diglucoside in the cytosol. rxn07405 (EC 2.4.1.-), no gene assigned.

UREA CYCLE
- 2 ATP + NH3 + H2CO3 -> 2 ADP + Phosphate + H+ + Carbamoylphosphate in the cytosol. rxn07456 (EC 6.3.5.5), no gene assigned.

vancomycin resistance I
- H2O + Ala-Ala <-> 2 D-Alanine in the cytosol. D-Ala-D-Ala dipeptidase (EC 3.4.13.22, 3.4.17.14), no gene assigned.

Biosynthesis of unsaturated fatty acids
- NADPH + H+ + 3-Oxostearoyl-CoA -> NADP + 3-Hydroxystearoyl-CoA in the cytosol. rxn07573 (EC 1.1.1.-), no gene assigned.

Styrene degradation
- NH3 + PACT -> 2 H2O + H+ + Benzyl cyanide in the cytosol. phenylacetonitrile aminohydrolase (EC 3.5.5.1), no gene assigned.

Geraniol degradation
- 3-Hydroxy-3-(4-methylpent-3-en-1-yl)glutaryl-CoA <-> Acetate + 7-Methyl-3-oxo-6-octenoyl-CoA in the cytosol. 3-hydroxy-3-(4-methylpent-3-en-1-yl)glutaryl-CoA acetate-lyase (EC 4.1.99.-, 4.1.3.26), no gene assigned.

heptadecane biosynthesis
- ATP + H+ + ocdca + ACP <-> PPi + AMP + Octadecanoyl-ACP in the cytosol. acyl-[acyl-carrier-protein] synthetase  (n-C18:0) (EC 6.2.1.20), no gene assigned.

9-decynoate biosynthesis
- ATP + H+ + Decanoate + ACP <-> PPi + AMP + Decanoyl-ACP in the cytosol. acyl-[acyl-carrier-protein] synthetase  (n-C10:0) (EC 6.2.1.20), no gene assigned.

enterobacterial common antigen biosynthesis
- UDP-N-acetylglucosamine + Undecaprenylphosphate <-> UMP + Undecaprenyl diphospho N-acetyl-glucosamine in the cytosol. UDP-N-acetylglucosamine:undecaprenylphosphate N-acetylglucosamine -1-phosphate transferase (EC 2.7.8.33), no gene assigned.

superpathway of fatty acid biosynthesis II (plant)
- NADH + H+ + (2E)-Hexadecenoyl-[acp] -> NAD + Palmitoyl-ACP in the cytosol. enoyl-[acyl-carrier-protein] reductase (NADH) (n-C16:0) (EC 1.3.1.9), no gene assigned.

superpathway of branched chain amino acid biosynthesis
- NADPH + H+ + 2-Aceto-2-hydroxybutanoate -> NADP + 2,3-Dihydroxy-3-methylvalerate in the cytosol. ketol-acid reductoisomerase (2-Acetolactate) (EC 1.1.1.86), no gene assigned.

superpathway of methylglyoxal degradation
- D-Lactate + Ubiquinone-8 -> Pyruvate + Ubiquinol-8 in the cytosol. D-lactate dehydrogenase (EC 1.1.2.4), no gene assigned.

spermine and spermidine degradation I
- Acetyl-CoA + Spermidine -> CoA + H+ + N1-Acetylspermidine in the cytosol. Spermidine acetyltransferase (EC 2.3.1.57), no gene assigned.

superpathway of phospholipid biosynthesis I (bacteria)
- Glycerol-3-phosphate + strcoa -> CoA + 1-octadecanoyl-sn-glycerol 3-phosphate in the cytosol. stearoyl-glycerol-3-phosphate O-acyltransferase (EC 2.3.1.15), no gene assigned.

Flavone and flavonol biosynthesis
- H2O + Luteolin 7-O-[beta-D-glucuronosyl-(1->2)-beta-D-glucuronide]-4'-O-beta-D- glucuronide -> Glucuronate + Luteolin 7-O-beta-D-diglucuronide in the cytosol. beta-D-glucuronoside glucuronosohydrolase (EC 3.2.1.31), no gene assigned.

sulfide oxidation III (persulfide dioxygenase)
- H2O + O2 + S-Sulfanylglutathione -> GSH + Sulfite in the cytosol. S-sulfanylglutathione:oxygen oxidoreductase (EC 1.13.11.18), no gene assigned.

ketogluconate metabolism
- NADP + L-Sorbosonate <-> NADPH + H+ + 2,5-diketo-D-gluconate in the cytosol. 2-dehydro-L-idonate:NADP+ 5-oxidoreductase (EC 1.1.1.274), no gene assigned.

ATP biosynthesis
- ADP [cytosol] + Phosphate [cytosol] + 4 H+ [extracellularC] -> H2O [cytosol] + ATP [cytosol] + 3 H+ [cytosol]. ATP synthase (four protons for one ATP) (periplasm) (EC 3.6.3.14, 7.1.2.2), no gene assigned.

L-leucine degradation I
- ADP + Phosphate + Isovaleryl-CoA -> ATP + CoA + Isovaleric acid in the cytosol. 4-Methyl-2-oxopentanoate:NAD+ oxidoreductase (EC 1.2.1.25), no gene assigned.